MapMan bin: DNA damage response > nucleotide excision repair (NER) > global genome nucleotide excision repair (GG-NER) > multifunctional centrin (CEN1/2)
Species: Chenopodium quinoa
Database: MapMan bin assignment (PLAZA 5.0)
Identifier: 14.6.1.1
Parent bin: DNA damage response > nucleotide excision repair (NER) > global genome nucleotide excision repair (GG-NER)

Genes assigned to this bin (2):
- AUR62000553
- AUR62006905
